Urea cycle in Rhizobium subbaraonis

Class: Nitrogen metabolism. Proteins placed by automatic annotation (unreviewed entries).

Sub-pathway: L-ornithine and urea from L-arginine
Step 1 of 1: arginase (EC 3.5.3.1). Genes: SAMN05892877_111154 (A0A285UQB4)
  L-arginine + H2O = urea + L-ornithine [RHEA:20569]
